One subsystem of AGORA2 Bacteroides cellulosilyticus ERR2221108, a genome-scale metabolic model of Bacteroides cellulosilyticus ERR2221108, version 2.01: 21 reactions and 46 genes.

reaction | equation | compartment | EC | gene rule | PMID
Alpha-Amylase, Extracellular (Glygn2 -> Glygn4), periplasmatic | glycogen, structure 2 (glycogenin-1,6-{7[1,4-Glc], 4[1,4-Glc]}) + 8 Water -> 8 D-glucose + glycogen, structure 4 (glycogenin-1,6-{2[1,4-Glc], [1,4-Glc]}) | periplasm | - | - | -
Oligo-1, 6-Glucosidase (Glygn4 -> Glygn5), Extracellular, periplasmatic | glycogen, structure 4 (glycogenin-1,6-{2[1,4-Glc], [1,4-Glc]}) + Water -> D-glucose + glycogen, structure 5 (glycogenin-2[1,4-Glc]) | periplasm | - | - | -
Glucoamylase, Extracellular (Glygn5 -> Malt), periplasmatic | glycogen, structure 5 (glycogenin-2[1,4-Glc]) + Water -> Tyr-194 of apo-glycogenin protein (primer for glycogen synthesis) + Maltose | periplasm | - | - | -
Amylopectin hydrolysis, periplasmatic | Amylopectin, 900 repeat units + 299 Water -> 300 maltotriose | periplasm | - | - | -
amylose hydrolysis by alpha-1,4-amylase, periplasmatic | amylose (n=300 repeat units, alpha-1,4-glc) + 199 Water -> 100 D-glucose + 100 Maltose | periplasm | - | - | -
1,4-beta-D-Glucan glucohydrolase | cellobiose + Water -> 2 D-glucose | cytosol | 3.2.1.21 | ERR2221108.contigs.RAST.CDS.2309 or ERR2221108.contigs.RAST.CDS.3786 or ERR2221108.contigs.RAST.CDS.4961 or ERR2221108.contigs.RAST.CDS.4731 or ERR2221108.contigs.RAST.CDS.5633 or ERR2221108.contigs.RAST.CDS.4008 or ERR2221108.contigs.RAST.CDS.4017 or ERR2221108.contigs.RAST.CDS.4525 or ERR2221108.contigs.RAST.CDS.4735 or ERR2221108.contigs.RAST.CDS.3045 or ERR2221108.contigs.RAST.CDS.4675 or ERR2221108.contigs.RAST.CDS.1189 or ERR2221108.contigs.RAST.CDS.3525 or ERR2221108.contigs.RAST.CDS.4951 or ERR2221108.contigs.RAST.CDS.4954 or ERR2221108.contigs.RAST.CDS.4736 or ERR2221108.contigs.RAST.CDS.450 or ERR2221108.contigs.RAST.CDS.5088 or ERR2221108.contigs.RAST.CDS.2196 or ERR2221108.contigs.RAST.CDS.4146 or ERR2221108.contigs.RAST.CDS.4963 or ERR2221108.contigs.RAST.CDS.824 or ERR2221108.contigs.RAST.CDS.1803 or ERR2221108.contigs.RAST.CDS.4699 | -
beta-glucosidase (methyl-alpha-D-glucoside) | Water + alpha-Methyl-D-glucoside <-> D-glucose + methanol | cytosol | 3.2.1.21 | ERR2221108.contigs.RAST.CDS.3786 or ERR2221108.contigs.RAST.CDS.2309 or ERR2221108.contigs.RAST.CDS.4961 or ERR2221108.contigs.RAST.CDS.4731 or ERR2221108.contigs.RAST.CDS.5633 or ERR2221108.contigs.RAST.CDS.4008 or ERR2221108.contigs.RAST.CDS.4017 or ERR2221108.contigs.RAST.CDS.4525 or ERR2221108.contigs.RAST.CDS.4735 or ERR2221108.contigs.RAST.CDS.3045 or ERR2221108.contigs.RAST.CDS.3525 or ERR2221108.contigs.RAST.CDS.4675 or ERR2221108.contigs.RAST.CDS.1189 or ERR2221108.contigs.RAST.CDS.4954 or ERR2221108.contigs.RAST.CDS.4736 or ERR2221108.contigs.RAST.CDS.4951 or ERR2221108.contigs.RAST.CDS.2196 or ERR2221108.contigs.RAST.CDS.4146 or ERR2221108.contigs.RAST.CDS.4963 or ERR2221108.contigs.RAST.CDS.450 or ERR2221108.contigs.RAST.CDS.5088 or ERR2221108.contigs.RAST.CDS.4699 or ERR2221108.contigs.RAST.CDS.1803 or ERR2221108.contigs.RAST.CDS.824 | -
beta-glucosidase | Water + beta-Methylglucoside <-> D-glucose + methanol | cytosol | 3.2.1.21 | ERR2221108.contigs.RAST.CDS.3786 or ERR2221108.contigs.RAST.CDS.2309 or ERR2221108.contigs.RAST.CDS.4731 or ERR2221108.contigs.RAST.CDS.4961 or ERR2221108.contigs.RAST.CDS.5633 or ERR2221108.contigs.RAST.CDS.4008 or ERR2221108.contigs.RAST.CDS.4017 or ERR2221108.contigs.RAST.CDS.4525 or ERR2221108.contigs.RAST.CDS.4735 or ERR2221108.contigs.RAST.CDS.3045 or ERR2221108.contigs.RAST.CDS.3525 or ERR2221108.contigs.RAST.CDS.4675 or ERR2221108.contigs.RAST.CDS.1189 or ERR2221108.contigs.RAST.CDS.4954 or ERR2221108.contigs.RAST.CDS.4736 or ERR2221108.contigs.RAST.CDS.4951 or ERR2221108.contigs.RAST.CDS.4146 or ERR2221108.contigs.RAST.CDS.2196 or ERR2221108.contigs.RAST.CDS.4963 or ERR2221108.contigs.RAST.CDS.450 or ERR2221108.contigs.RAST.CDS.5088 or ERR2221108.contigs.RAST.CDS.4699 or ERR2221108.contigs.RAST.CDS.1803 or ERR2221108.contigs.RAST.CDS.824 | -
Maltose phosphorylase | Maltose + hydrogenphosphate <-> beta D-Glucose 1-phosphate + D-glucose | cytosol | 2.4.1.8 | ERR2221108.contigs.RAST.CDS.4314 and ERR2221108.contigs.RAST.CDS.4314 | -
alpha,alpha-Trehalose:orthophosphate beta-D-glucosyltransferase | hydrogenphosphate + Trehalose <-> beta D-Glucose 1-phosphate + D-glucose | cytosol | 2.4.1.64 | ERR2221108.contigs.RAST.CDS.4314 and ERR2221108.contigs.RAST.CDS.4314 | -
beta-fructofuranosidase | Water + Sucrose 6-phosphate -> D-Fructose + D-Glucose 6-phosphate | cytosol | 3.2.1.26 | ERR2221108.contigs.RAST.CDS.3784 | -
glycogen phosphorylase | Glycogen + hydrogenphosphate -> D-Glucose 1-phosphate | cytosol | - | ERR2221108.contigs.RAST.CDS.2861 | -
Glucose-1-phosphate cytidylyltransferase (EC 2.7.7.33) | CTP + D-Glucose 1-phosphate + proton <-> CDPglucose + Diphosphate | cytosol | 2.7.7.33 | ERR2221108.contigs.RAST.CDS.391 | -
Maltodextrin Glucosidase (Maltotriose) | Water + maltotriose -> D-glucose + Maltose | cytosol | 3.2.1.20 | - | -
Amylomaltase (maltotriose) | Maltose + maltotriose -> D-glucose + Maltotetraose | cytosol | 2.4.1.25 | ERR2221108.contigs.RAST.CDS.2788 | -
Amylomaltase (maltotetraose) | Maltose + Maltotetraose -> D-glucose + maltopentaose | cytosol | 2.4.1.25 | ERR2221108.contigs.RAST.CDS.2788 | -
Amylomaltase (maltopentaose) | Maltose + maltopentaose -> D-glucose + Maltohexaose | cytosol | 2.4.1.25 | ERR2221108.contigs.RAST.CDS.2788 | -
Amylomaltase (maltohexaose) | Maltose + Maltohexaose -> D-glucose + maltoheptaose | cytosol | 2.4.1.25 | ERR2221108.contigs.RAST.CDS.2788 | -
Alpha-Glucosidase | Water + Maltose -> 2 D-glucose | cytosol | 3.2.1.20 | (ERR2221108.contigs.RAST.CDS.5635 or ERR2221108.contigs.RAST.CDS.2130 or ERR2221108.contigs.RAST.CDS.3854 or ERR2221108.contigs.RAST.CDS.2142 or ERR2221108.contigs.RAST.CDS.37 or ERR2221108.contigs.RAST.CDS.4710 or ERR2221108.contigs.RAST.CDS.3896 or ERR2221108.contigs.RAST.CDS.1284 or ERR2221108.contigs.RAST.CDS.2341) or (ERR2221108.contigs.RAST.CDS.3803 or ERR2221108.contigs.RAST.CDS.440 or ERR2221108.contigs.RAST.CDS.2157 or ERR2221108.contigs.RAST.CDS.98 or ERR2221108.contigs.RAST.CDS.4136 or ERR2221108.contigs.RAST.CDS.2163) | -
maltose O-acetyltransferase | Acetyl-CoA + Maltose <-> Acetyl-maltose + Coenzyme A | cytosol | 2.3.1.79 | ERR2221108.contigs.RAST.CDS.5289 or ERR2221108.contigs.RAST.CDS.3678 | -
pullulane hydrolysis by alpha-1,6 pullulanase and alpha-amylase, periplasmatic | 399 Water + pullulan (n=1200 repeat units, alpha-1,4 and alph-1,6 bounds) -> 400 maltotriose | periplasm | - | - | -

Genes: ERR2221108.contigs.RAST.CDS.2788, ERR2221108.contigs.RAST.CDS.2309, ERR2221108.contigs.RAST.CDS.3786, ERR2221108.contigs.RAST.CDS.4961, ERR2221108.contigs.RAST.CDS.4731, ERR2221108.contigs.RAST.CDS.5633, ERR2221108.contigs.RAST.CDS.4008, ERR2221108.contigs.RAST.CDS.4017, ERR2221108.contigs.RAST.CDS.4525, ERR2221108.contigs.RAST.CDS.4735, ERR2221108.contigs.RAST.CDS.3045, ERR2221108.contigs.RAST.CDS.4675, ERR2221108.contigs.RAST.CDS.1189, ERR2221108.contigs.RAST.CDS.3525, ERR2221108.contigs.RAST.CDS.4951, ERR2221108.contigs.RAST.CDS.4954, ERR2221108.contigs.RAST.CDS.4736, ERR2221108.contigs.RAST.CDS.450, ERR2221108.contigs.RAST.CDS.5088, ERR2221108.contigs.RAST.CDS.2196, ERR2221108.contigs.RAST.CDS.4146, ERR2221108.contigs.RAST.CDS.4963, ERR2221108.contigs.RAST.CDS.824, ERR2221108.contigs.RAST.CDS.1803, ERR2221108.contigs.RAST.CDS.4699, ERR2221108.contigs.RAST.CDS.3784, ERR2221108.contigs.RAST.CDS.391, ERR2221108.contigs.RAST.CDS.2861, ERR2221108.contigs.RAST.CDS.5635, ERR2221108.contigs.RAST.CDS.2130, ERR2221108.contigs.RAST.CDS.3854, ERR2221108.contigs.RAST.CDS.2142, ERR2221108.contigs.RAST.CDS.37, ERR2221108.contigs.RAST.CDS.4710, ERR2221108.contigs.RAST.CDS.3896, ERR2221108.contigs.RAST.CDS.1284, ERR2221108.contigs.RAST.CDS.2341, ERR2221108.contigs.RAST.CDS.3803, ERR2221108.contigs.RAST.CDS.440, ERR2221108.contigs.RAST.CDS.2157, ERR2221108.contigs.RAST.CDS.98, ERR2221108.contigs.RAST.CDS.4136, ERR2221108.contigs.RAST.CDS.2163, ERR2221108.contigs.RAST.CDS.5289, ERR2221108.contigs.RAST.CDS.3678, ERR2221108.contigs.RAST.CDS.4314

Subsystem: Starch and sucrose metabolism